A KEGG organism pathway
Organism: Klebsiella sp. CTHL.F3a (Prokaryotes > Bacteria > Enterobacteria > Klebsiella)
Derived from the reference map by orthology, which does not show that the pathway is active here.

## Genes
- rpoB (K7H21_26545): DNA-directed RNA polymerase subunit beta [K03043; EC 2.7.7.6]
- rpoC (K7H21_26540): DNA-directed RNA polymerase subunit beta' [K03046; EC 2.7.7.6]
- rpoA (K7H21_02280): DNA-directed RNA polymerase subunit alpha [K03040; EC 2.7.7.6]
- rpoZ (K7H21_00565): DNA-directed RNA polymerase subunit omega [K03060; EC 2.7.7.6]

The pathway described above: RNA polymerase - Klebsiella sp. CTHL.F3a
KEGG pathway klc03020
Class: Genetic Information Processing > Transcription
